AGORA2 Fusobacterium varium ATCC 27725: Nucleotide salvage pathway
Organism: Fusobacterium varium ATCC 27725
4 reactions and 3 genes.

reaction | equation | compartment | EC | gene rule | PMID
Adenine Phosphoribosyltransferase | Adenine + 5-Phospho-alpha-D-ribose 1-diphosphate => AMP + Diphosphate | cytosol | 2.4.2.7, 2.4.2.8 | 469618.3.peg.1053 | -
Guanine Phosphoribosyltransferase | Guanine + 5-Phospho-alpha-D-ribose 1-diphosphate => GMP + Diphosphate | cytosol | 2.4.2.22, 2.4.2.7, 2.4.2.8 | 469618.3.peg.906 | -
Hypoxanthine Phosphoribosyltransferase (Hypoxanthine) | Hypoxanthine + 5-Phospho-alpha-D-ribose 1-diphosphate => IMP + Diphosphate | cytosol | 2.4.2.8 | 469618.3.peg.906 | -
uracil phosphoribosyltransferase | 5-Phospho-alpha-D-ribose 1-diphosphate + uracil => Diphosphate + UMP | cytosol | 2.4.2.9 | 469618.3.peg.3003 | -